Organism: Novacetimonas cocois. Proteins placed by automatic annotation (unreviewed entries).

Sub-pathway: alpha-ribazole from 5,6-dimethylbenzimidazole
Step 1 of 2: nicotinate-nucleotide--dimethylbenzimidazole phosphoribosyltransferase (EC 2.4.2.21). Genes: cobT (NJLHNGOC_00130, A0A365Z100)
  5,6-dimethylbenzimidazole + nicotinate beta-D-ribonucleotide = alpha-ribazole 5'-phosphate + nicotinate + H(+) [RHEA:11196]

Pathway: alpha-ribazole biosynthesis (nucleoside biosynthesis) in Novacetimonas cocois.
